Galactose metabolism in Kineococcus radiotolerans SRS30216 ATCC BAA 149
Subsystem of EMBL GEMs Kineococcus radiotolerans SRS30216 ATCC BAA 149, a genome-scale metabolic model of Kineococcus radiotolerans SRS30216 ATCC BAA 149. It holds 4 reactions and 3 genes.
The model file names no subsystems; reactions are grouped by the subsystem or pathway that their identifiers have in BiGG, VMH, KEGG or MetaCyc, so a group may be only a fragment of its pathway.

reaction | equation | compartment | EC | gene rule | PMID
GALT: Galactose 1 phosphate uridylyltransferase | Alpha-D-Galactose 1-phosphate + H+ + UTP ⇌ Diphosphate + UDPgalactose | cytosol | 2.7.7.64 | WP_083782264.1 | -
RAFGH: Raffinose galactohydrolase | H2O + Raffinose → D-Galactose + Sucrose | cytosol | 3.2.1.22 | WP_012086806.1 | -
GLCAASE3: Beta-glucuronidase (tryptophanyl) | H2O + Tryptophanyl-beta-D-glucuronide → D-Glucuronate + H+ + L-Tryptophan | cytosol | - | WP_012087772.1 | -
GLCURT: Glucuronosyltransferase (tryptophanyl) | L-Tryptophan + UDP-D-glucuronate ⇌ UDP + Tryptophanyl-beta-D-glucuronide | cytosol | - | - | -

Genes: WP_083782264.1, WP_012087772.1, WP_012086806.1